IMP biosynthesis via salvage pathway in Heliomicrobium modesticaldum Ice1

Class: Purine metabolism. Proteins placed by automatic annotation (unreviewed entries).

Sub-pathway: IMP from hypoxanthine
Step 1 of 1: hypoxanthine phosphoribosyltransferase (EC 2.4.2.8). Genes: hpt (HM1_0058, B0TI10)
  GMP + diphosphate = guanine + 5-phospho-alpha-D-ribose 1-diphosphate [RHEA:25424]
  IMP + diphosphate = hypoxanthine + 5-phospho-alpha-D-ribose 1-diphosphate [RHEA:17973]
